A KEGG organism pathway
Organism: Mammaliicoccus fleurettii (Prokaryotes > Bacteria > Bacilli > Mammaliicoccus)
Projected from a reference pathway through KEGG orthologs, so not all of it need apply to this organism.

Reactions
* 3-Hydroxyanthranilate => Cinnavalininate. 2 3-Hydroxyanthranilate + 4 Oxygen <=> Cinnavalininate + 2 Superoxide + 2 Hydrogen peroxide + 2 H+ (R02670, EC 1.11.1.6). Catalysed by catalase: FOB90_06715.
* Indole-3-acetaldehyde => Indole-3-acetate. Indole-3-acetaldehyde + NAD+ + H2O <=> Indole-3-acetate + NADH + H+ (R02678, EC 1.2.1.3). Catalysed by aldehyde dehydrogenase (NAD+): FOB90_04265, FOB90_05595.
* 2-Oxoadipate => Glutaryl-CoA. 2-Oxoadipate + CoA + NAD+ <=> Glutaryl-CoA + CO2 + NADH + H+ (R01933, EC 1.2.1.-). Catalysed by dihydrolipoyl dehydrogenase: lpdA (FOB90_01530), lpdA (FOB90_11250); 2-oxoglutarate dehydrogenase E2 component (dihydrolipoamide succinyltransferase): sucB (FOB90_01105).
* Glutaryl-CoA => Crotonoyl-CoA. Glutaryl-CoA + Electron-transferring flavoprotein <=> Crotonoyl-CoA + Reduced electron-transferring flavoprotein + CO2 (R02488, EC 1.3.8.6). Catalysed by glutaryl-CoA dehydrogenase: FOB90_06530.
* 5-Hydroxyindoleacetaldehyde => 5-Hydroxyindoleacetate. 5-Hydroxyindoleacetaldehyde + NAD+ + H2O <=> 5-Hydroxyindoleacetate + H+ + NADH (R04903, EC 1.2.1.3). Catalysed by aldehyde dehydrogenase (NAD+): FOB90_04265, FOB90_05595.

The pathway described above: Tryptophan metabolism - Mammaliicoccus fleurettii
KEGG pathway sff00380
Class: Metabolism > Amino acid metabolism
